A KEGG organism pathway
Organism: Bradyrhizobium guangzhouense (Prokaryotes > Bacteria > Alphaproteobacteria > Bradyrhizobium)
Projected from a reference pathway through KEGG orthologs, so not all of it need apply to this organism.
Only part of this genome's gene assignments is listed here.

Reaction sequence 1:
Step 1: Pyruvate + Thiamin diphosphate => 2-(alpha-Hydroxyethyl)thiamine diphosphate. Pyruvate + Thiamin diphosphate <=> 2-(alpha-Hydroxyethyl)thiamine diphosphate + CO2 (R00014, EC 1.2.4.1). Catalysed by pyruvate dehydrogenase E1 component subunit alpha: pdhA (XH91_16925); pyruvate dehydrogenase E1 component subunit beta: XH91_16930; pyruvate dehydrogenase E1 component: XH91_25045.
Step 2: 2-(alpha-Hydroxyethyl)thiamine diphosphate + Enzyme N6-(lipoyl)lysine <=> [Dihydrolipoyllysine-residue acetyltransferase] S-acetyldihydrolipoyllysine + Thiamin diphosphate (R03270, EC 1.2.4.1). Catalysed by pyruvate dehydrogenase E1 component subunit alpha: pdhA; pyruvate dehydrogenase E1 component subunit beta: XH91_16930; pyruvate dehydrogenase E1 component: XH91_25045.
Step 3: [Dihydrolipoyllysine-residue acetyltransferase] S-acetyldihydrolipoyllysine <=> Acetyl-CoA + Enzyme N6-(dihydrolipoyl)lysine. Acetyl-CoA + Enzyme N6-(dihydrolipoyl)lysine <=> CoA + [Dihydrolipoyllysine-residue acetyltransferase] S-acetyldihydrolipoyllysine (R02569, EC 2.3.1.12). Catalysed by pyruvate dehydrogenase E2 component (dihydrolipoyllysine-residue acetyltransferase): XH91_16945.
Alternative to steps 1-3: Pyruvate => Acetyl-CoA. Pyruvate + CoA + NAD+ <=> Acetyl-CoA + CO2 + NADH + H+ (R00209, EC 1.2.1.104). Catalysed by pyruvate dehydrogenase E1 component subunit alpha: pdhA; pyruvate dehydrogenase E1 component subunit beta: XH91_16930; pyruvate dehydrogenase E1 component: XH91_25045; dihydrolipoyl dehydrogenase: XH91_02350, lpdA (XH91_16950); pyruvate dehydrogenase E2 component (dihydrolipoyllysine-residue acetyltransferase): XH91_16945. Alternatively: 2 Reduced ferredoxin + Acetyl-CoA + CO2 + 2 H+ <=> 2 Oxidized ferredoxin + Pyruvate + CoA (R01196, EC 1.2.7.11). Catalysed by 2-oxoglutarate/2-oxoacid ferredoxin oxidoreductase subunit alpha: XH91_08395; 2-oxoglutarate/2-oxoacid ferredoxin oxidoreductase subunit beta: XH91_08390.
Step 4: Enzyme N6-(dihydrolipoyl)lysine <=> Enzyme N6-(lipoyl)lysine. Enzyme N6-(dihydrolipoyl)lysine + NAD+ <=> Enzyme N6-(lipoyl)lysine + NADH + H+ (R07618, EC 1.8.1.4). Catalysed by dihydrolipoyl dehydrogenase: XH91_02350, lpdA.

Reaction sequence 2:
Step 1: Acetyl-CoA <=> Acetyl phosphate. Acetyl-CoA + Orthophosphate <=> CoA + Acetyl phosphate (R00230, EC 2.3.1.8). Catalysed by phosphate acetyltransferase: XH91_10160, XH91_19915.
Step 2: Acetyl phosphate <=> Acetate. ATP + Acetate <=> ADP + Acetyl phosphate (R00315, EC 2.7.2.1). Catalysed by acetate kinase: XH91_10165, XH91_26425.

Reaction sequence 3:
Step 1: Phosphoenolpyruvate + CO2 => Oxaloacetate. Orthophosphate + Oxaloacetate <=> H2O + Phosphoenolpyruvate + CO2 (R00345, EC 4.1.1.31). Catalysed by phosphoenolpyruvate carboxylase: XH91_24410.
Step 2: Oxaloacetate <=> (S)-Malate. (S)-Malate + NAD+ <=> Oxaloacetate + NADH + H+ (R00342, EC 1.1.1.37). Catalysed by malate dehydrogenase: mdh (XH91_02315).

Reaction sequence 4:
Step 1: (S)-Malate <=> Pyruvate + CO2. (S)-Malate + NADP+ <=> Pyruvate + CO2 + NADPH + H+ (R00216, EC 1.1.1.40). Catalysed by malate dehydrogenase (oxaloacetate-decarboxylating)(NADP+): XH91_09780, XH91_20085.
Step 2: Pyruvate <=> Phosphoenolpyruvate. ATP + Pyruvate + Orthophosphate <=> AMP + Phosphoenolpyruvate + Diphosphate (R00206, EC 2.7.9.1). Catalysed by pyruvate, orthophosphate dikinase: XH91_26315, XH91_26435.

Further reactions:
Pyruvate <=> Phosphoenolpyruvate. ATP + Pyruvate + H2O <=> AMP + Phosphoenolpyruvate + Orthophosphate (R00199, EC 2.7.9.2). Catalysed by pyruvate, water dikinase: XH91_10065.
Phosphoenolpyruvate => Pyruvate. ATP + Pyruvate <=> ADP + Phosphoenolpyruvate (R00200, EC 2.7.1.40). Catalysed by pyruvate kinase: pyk (XH91_06910), pyk (XH91_34770), pyk (XH91_37825).
Acetyl phosphate => Acetate. Acetyl phosphate + H2O <=> Acetate + Orthophosphate (R00317, EC 3.6.1.7). Catalysed by acylphosphatase: XH91_15165.
Acetate <=> Acetyl adenylate. ATP + Acetate <=> Diphosphate + Acetyl adenylate (R00316, EC 6.2.1.1). Catalysed by acetyl-CoA synthetase: acs (XH91_01580), XH91_20815, XH91_29420.
Acetyl adenylate <=> Acetyl-CoA. Acetyl adenylate + CoA <=> AMP + Acetyl-CoA (R00236, EC 6.2.1.1). Catalysed by acetyl-CoA synthetase: acs, XH91_20815, XH91_29420.
Acetyl-CoA => Acetoacetyl-CoA. 2 Acetyl-CoA <=> CoA + Acetoacetyl-CoA (R00238, EC 2.3.1.16, 2.3.1.9). Catalysed by acetyl-CoA C-acetyltransferase: XH91_03680, XH91_05860, XH91_10610, XH91_14840, XH91_20865, XH91_20940, XH91_24510, XH91_26955, XH91_29645, XH91_31235, XH91_32505.
Acetyl-CoA => (S)-Malate. (S)-Malate + CoA <=> Acetyl-CoA + H2O + Glyoxylate (R00472, EC 2.3.3.9). Catalysed by malate synthase: XH91_06235.
Oxaloacetate => Pyruvate. Oxaloacetate <=> Pyruvate + CO2 (R00217, EC 4.1.1.112). Catalysed by oxaloacetate decarboxylase: XH91_15160.
Pyruvate => Acetate. Pyruvate + Ubiquinone + H2O <=> Acetate + Ubiquinol + CO2 (R03145, EC 1.2.5.1). Catalysed by pyruvate dehydrogenase (quinone): XH91_22990, XH91_29150.
Acetyl-CoA => Malonyl-CoA. ATP + Acetyl-CoA + HCO3- <=> ADP + Orthophosphate + Malonyl-CoA (R00742, EC 6.4.1.2). Catalysed by acetyl-CoA carboxylase, biotin carboxylase subunit: accC (XH91_19475), XH91_34310, accC (XH91_37675); acetyl-CoA carboxylase carboxyl transferase subunit alpha: XH91_03875; acetyl-CoA carboxylase carboxyl transferase subunit beta: XH91_00450; acetyl-CoA carboxylase biotin carboxyl carrier protein: XH91_34320, XH91_34335.
Acetyl-CoA => alpha-Isopropylmalate. alpha-Isopropylmalate + CoA <=> Acetyl-CoA + 3-Methyl-2-oxobutanoic acid + H2O (R01213, EC 2.3.3.13). Catalysed by 2-isopropylmalate synthase: XH91_09995, XH91_21560.
(R)-Lactate => Pyruvate. (R)-Lactate + 2 Ferricytochrome c <=> Pyruvate + 2 Ferrocytochrome c + 2 H+ (R00197, EC 1.1.2.4). Catalysed by D-lactate dehydrogenase (cytochrome): XH91_09370.
Oxaloacetate <=> Phosphoenolpyruvate. ATP + Oxaloacetate <=> ADP + Phosphoenolpyruvate + CO2 (R00341, EC 4.1.1.49). Catalysed by phosphoenolpyruvate carboxykinase (ATP): XH91_04630.
Phosphoenolpyruvate => Pyruvate. Nucleoside triphosphate + Pyruvate <=> NDP + Phosphoenolpyruvate (R02320, EC 2.7.1.40). Catalysed by pyruvate kinase: pyk.
(S)-Malate <=> Fumarate. (S)-Malate <=> Fumarate + H2O (R01082, EC 4.2.1.2). Catalysed by fumarate hydratase, class I: XH91_12480; fumarate hydratase, class II: fumC (XH91_09525).
Acetaldehyde <=> Acetate. Acetaldehyde + NAD+ + H2O <=> Acetate + NADH + H+ (R00710, EC 1.2.1.3). Catalysed by aldehyde dehydrogenase (NAD+): XH91_10270, XH91_25040, XH91_30715.
Acetaldehyde <=> Acetate. Acetaldehyde + NADP+ + H2O <=> Acetate + NADPH + H+ (R00711, EC 1.2.1.-). Catalysed by aldehyde dehydrogenase: XH91_16915.
Ethanol <=> Acetaldehyde. Ethanol + NAD+ <=> Acetaldehyde + NADH + H+ (R00754, EC 1.1.1.1). Catalysed by S-(hydroxymethyl)glutathione dehydrogenase / alcohol dehydrogenase: XH91_10405, XH91_32025; alcohol dehydrogenase, propanol-preferring: XH91_10260, XH91_13140, XH91_20290, XH91_25180.
(R)-S-Lactoylglutathione => (R)-Lactate. (R)-S-Lactoylglutathione + H2O <=> Glutathione + (R)-Lactate (R01736, EC 3.1.2.6). Catalysed by hydroxyacylglutathione hydrolase: gloB (XH91_03700), XH91_33905.
(R)-Lactaldehyde <=> Methylglyoxal. (R)-Lactaldehyde + NAD+ <=> Methylglyoxal + NADH + H+ (R02527, EC 1.1.1.79). Catalysed by glyoxylate/hydroxypyruvate reductase: XH91_06735, XH91_08575.
(R)-S-Lactoylglutathione <=> Methylglyoxal. (R)-S-Lactoylglutathione <=> Glutathione + Methylglyoxal (R02530, EC 4.4.1.5). Catalysed by lactoylglutathione lyase: XH91_18940.
Ethanol <=> Acetaldehyde. Ethanol + 2 Ferricytochrome c <=> 2 Ferrocytochrome c + Acetaldehyde + 2 H+ (R05198, EC 1.1.2.8). Catalysed by alcohol dehydrogenase (cytochrome c): XH91_10380, XH91_10440.

Other genes on the map:
XH91_29695: L-lactate dehydrogenase [K29125; EC 1.1.5.15]

This pathway is Pyruvate metabolism - Bradyrhizobium guangzhouense.
KEGG pathway bgz00620
Class: Metabolism > Carbohydrate metabolism

Modules complete in this genome:
Phosphate acetyltransferase-acetate kinase pathway, acetyl-CoA => acetate (M00579)
CAM (Crassulacean acid metabolism), dark (M00168)
Pyruvate oxidation, pyruvate => acetyl-CoA (M00307)
CAM (Crassulacean acid metabolism), light (M00169)
